# Protein modification > phosphorylation > protein tyrosine phosphatase (PTP) superfamily > PTP phosphatase (LMW)

Organism: Glycine max
Source: MapMan bin assignment (PLAZA 5.0)

Genes assigned to this bin (2):
- LOC100527219 (uncharacterized LOC100527219)
- LOC100797254 (putative low molecular weight protein-tyrosine-phosphatase slr0328)

Identifier: 18.4.24.2
Parent bin: Protein modification > phosphorylation > protein tyrosine phosphatase (PTP) superfamily
